Organism: Gluconacetobacter asukensis. Proteins placed by automatic annotation (unreviewed entries).

Member: ethanolamine ammonia-lyase (EC 4.3.1.7). Genes: eutC (HLH35_02380, A0A7W4IXS1), eutB (HLH35_02385, A0A7W4IXS3)
  ethanolamine = acetaldehyde + NH4(+) [RHEA:15313]

Pathway: ethanolamine degradation (amine and polyamine degradation) in Gluconacetobacter asukensis.
